One subsystem of Photobacterium_sp__A22_bc66__testmultiplegenomes_RAST_fbamodel_SEED_model (TheMEMOLab/SalmonMicrobialGenomeAtlas_SMGA), a genome-scale metabolic model of Photobacterium sp.: 15 reactions and 20 genes.
The model file names no subsystems; reactions are grouped by the subsystem or pathway that their identifiers have in BiGG, VMH, KEGG or MetaCyc, so a group may be only a fragment of its pathway.

reaction | equation | compartment | EC | gene rule | PMID
5-Amino-2-oxopentanoate:2-oxoglutarate aminotransferase | 2-Oxoglutarate + L-histidinol-phosphate <=> L-Glutamate + imidazole acetol-phosphate | cytosol_0 | 2.6.1.9 | Photobacterium_sp._A22_bc66__testmultiplegenomes.RAST.CDS.2942 or Photobacterium_sp._A22_bc66__testmultiplegenomes.RAST.CDS.4098 | -
N-Formimino-L-glutamate formiminohydrolase | L-Glutamate + Formamide => H2O + N-Formimino-L-glutamate | cytosol_0 | 3.5.3.8 | Photobacterium_sp._A22_bc66__testmultiplegenomes.RAST.CDS.4112 or Photobacterium_sp._A22_bc66__testmultiplegenomes.RAST.CDS.1842 | -
1 5 phospho D ribosyl ATP diphosphate phospho alpha D ribosyl transferase | ATP + PRPP => PPi + H+ + Phosphoribosyl-ATP | cytosol_0 | 2.4.2.17 | Photobacterium_sp._A22_bc66__testmultiplegenomes.RAST.CDS.2940 | -
Phosphoribosyl-ATP pyrophosphohydrolase | H2O + Phosphoribosyl-ATP => PPi + 2 H+ + Phosphoribosyl-AMP | cytosol_0 | 3.6.1.31 | Photobacterium_sp._A22_bc66__testmultiplegenomes.RAST.CDS.2947 | -
1-(5-phospho-D-ribosyl)-AMP 1,6-hydrolase | H2O + Phosphoribosyl-AMP <=> phosphoribosylformiminoaicar-phosphate | cytosol_0 | 3.5.4.19 | Photobacterium_sp._A22_bc66__testmultiplegenomes.RAST.CDS.2947 | -
N 5 Phospho D ribosylformimino 5 amino 1 5 phospho D ribosyl 4 imidazolecarboxamide ketol isomerase | H+ + phosphoribosylformiminoaicar-phosphate <=> phosphoribulosylformimino-AICAR-phosphate | cytosol_0 | 5.3.1.16 | Photobacterium_sp._A22_bc66__testmultiplegenomes.RAST.CDS.2945 | -
Imidazole-glycerol-3-phosphate synthase | L-Glutamine + phosphoribulosylformimino-AICAR-phosphate => L-Glutamate + 2 H+ + D-erythro-imidazol-glycerol-phosphate + AICAR | cytosol_0 | 2.4.2.-, 4.1.3.-, 4.3.2.10 | Photobacterium_sp._A22_bc66__testmultiplegenomes.RAST.CDS.2944 or Photobacterium_sp._A22_bc66__testmultiplegenomes.RAST.CDS.2946 | -
D-erythro-1-(Imidazol-4-yl)glycerol 3-phosphate hydro-lyase | D-erythro-imidazol-glycerol-phosphate => H2O + imidazole acetol-phosphate | cytosol_0 | 4.2.1.19 | Photobacterium_sp._A22_bc66__testmultiplegenomes.RAST.CDS.2943 | -
L-Histidinol-phosphate phosphohydrolase | H2O + L-histidinol-phosphate => Phosphate + L-Histidinol | cytosol_0 | 3.1.3.15 | Photobacterium_sp._A22_bc66__testmultiplegenomes.RAST.CDS.2943 | -
L-Histidinol:NAD+ oxidoreductase | NAD + L-Histidinol <=> NADH + H+ + L-Histidinal | cytosol_0 | 1.1.1.23 | Photobacterium_sp._A22_bc66__testmultiplegenomes.RAST.CDS.2941 | -
L-Histidinal:NAD+ oxidoreductase | H2O + NAD + L-Histidinal => NADH + 2 H+ + L-Histidine | cytosol_0 | 1.1.1.23 | Photobacterium_sp._A22_bc66__testmultiplegenomes.RAST.CDS.2941 | -
L histidine ammonia lyase urocanate forming | L-Histidine => NH3 + Urocanate | cytosol_0 | 4.3.1.3 | Photobacterium_sp._A22_bc66__testmultiplegenomes.RAST.CDS.1840 | -
4,5-Dihydro-4-oxo-5-imidazolepropanoate hydro-lyase | H+ + 4-Imidazolone-5-propanoate <=> H2O + Urocanate | cytosol_0 | 4.2.1.49 | Photobacterium_sp._A22_bc66__testmultiplegenomes.RAST.CDS.1841 | -
4-imidazolone-5-propanoate amidohydrolase | H2O + H+ + 4-Imidazolone-5-propanoate => N-Formimino-L-glutamate | cytosol_0 | 3.5.2.7 | Photobacterium_sp._A22_bc66__testmultiplegenomes.RAST.CDS.1843 | -
Imidazole acetaldehyde:NAD+ oxidoreductase | H2O + NAD + Imidazole acetaldehyde => NADH + 2 H+ + 4-Imidazoleacetate | cytosol_0 | 1.2.1.3 | Photobacterium_sp._A22_bc66__testmultiplegenomes.RAST.CDS.448 or Photobacterium_sp._A22_bc66__testmultiplegenomes.RAST.CDS.2752 or Photobacterium_sp._A22_bc66__testmultiplegenomes.RAST.CDS.2026 or Photobacterium_sp._A22_bc66__testmultiplegenomes.RAST.CDS.2753 or Photobacterium_sp._A22_bc66__testmultiplegenomes.RAST.CDS.5138 or Photobacterium_sp._A22_bc66__testmultiplegenomes.RAST.CDS.3925 | -

Genes: Photobacterium_sp._A22_bc66__testmultiplegenomes.RAST.CDS.2942, Photobacterium_sp._A22_bc66__testmultiplegenomes.RAST.CDS.4098, Photobacterium_sp._A22_bc66__testmultiplegenomes.RAST.CDS.1840, Photobacterium_sp._A22_bc66__testmultiplegenomes.RAST.CDS.2940, Photobacterium_sp._A22_bc66__testmultiplegenomes.RAST.CDS.2943, Photobacterium_sp._A22_bc66__testmultiplegenomes.RAST.CDS.2941, Photobacterium_sp._A22_bc66__testmultiplegenomes.RAST.CDS.2947, Photobacterium_sp._A22_bc66__testmultiplegenomes.RAST.CDS.2945, Photobacterium_sp._A22_bc66__testmultiplegenomes.RAST.CDS.1843, Photobacterium_sp._A22_bc66__testmultiplegenomes.RAST.CDS.2944, Photobacterium_sp._A22_bc66__testmultiplegenomes.RAST.CDS.2946, Photobacterium_sp._A22_bc66__testmultiplegenomes.RAST.CDS.448, Photobacterium_sp._A22_bc66__testmultiplegenomes.RAST.CDS.2752, Photobacterium_sp._A22_bc66__testmultiplegenomes.RAST.CDS.2026, Photobacterium_sp._A22_bc66__testmultiplegenomes.RAST.CDS.2753, Photobacterium_sp._A22_bc66__testmultiplegenomes.RAST.CDS.5138, Photobacterium_sp._A22_bc66__testmultiplegenomes.RAST.CDS.3925, Photobacterium_sp._A22_bc66__testmultiplegenomes.RAST.CDS.4112, Photobacterium_sp._A22_bc66__testmultiplegenomes.RAST.CDS.1842, Photobacterium_sp._A22_bc66__testmultiplegenomes.RAST.CDS.1841

Subsystem: Histidine metabolism